Organism: Raphanus raphanistrum
Source: PlantRegMap (part 1 of 5)
Method: promoter scan with the factor's binding motif, no further support

Genes with the motif in their promoter (14010):
RrC9668_p1 RrC1637_p3 RrC10522_p2 RrC1774_p3 RrC3905_p1 RrC2806_p6 RrC11627_p1 RrC1158_p2 RrC157_p1 RrC6527_p2 RrC7651_p1 RrC566_p7 RrC10676_p1 RrC109_p11 RrC5530_p1 RrC584_p9 RrC402_p1 RrC39720_p1 RrC63_p5 RrC14197_p1 RrC6473_p1 RrC22108_p1 RrC1533_p2 RrC2864_p3 RrC7465_p2
RrC3991_p5 RrC2313_p4 RrC963_p3 RrC2479_p3 RrC31976_p1 RrC20222_p4 RrC11452_p1 RrC55_p1 RrC684_p5 RrC8971_p2 RrC933_p10 RrC1641_p1 RrC616_p2 RrC12494_p1 RrC2298_p2 RrC2365_p3 RrC1748_p4 RrC766_p2 RrC4363_p1 RrC1701_p3 RrC9813_p2 RrC2808_p4 RrC4335_p1 RrC5389_p1 RrC1010_p4
RrC42628_p1 RrC539_p2 RrC14317_p1 RrC5390_p2 RrC506_p8 RrC4591_p2 RrC999_p2 RrC4313_p3 RrC2822_p3 RrC4099_p2 RrC760_p1 RrC23_p7 RrC2576_p4 RrC14512_p1 RrC4003_p1 RrC7141_p3 RrC878_p6 RrC11_p20 RrC18525_p1 RrC5607_p1 RrC219_p8 RrC9939_p2 RrC750_p4 RrC1952_p2 RrC5031_p1
RrC552_p6 RrC16490_p1 RrC10472_p2 RrC3110_p1 RrC3223_p3 RrC2031_p1 RrC7051_p2 RrC734_p7 RrC16390_p1 RrC548_p5 RrC17665_p1 RrC1700_p2 RrC12667_p1 RrC14046_p1 RrC176_p10 RrC2957_p2 RrC2401_p2 RrC5510_p1 RrC18382_p1 RrC4298_p2 RrC12162_p1 RrC705_p2 RrC4959_p2 RrC7317_p1 RrC16826_p1
RrC2877_p1 RrC7396_p1 RrC5501_p1 RrC11965_p2 RrC5983_p1 RrC7529_p2 RrC2367_p1 RrC490_p2 RrC5199_p1 RrC8754_p2 RrC3937_p3 RrC5162_p3 RrC245_p7 RrC6899_p1 RrC206_p11 RrC4024_p2 RrC14705_p1 RrC12605_p1 RrC1942_p1 RrC6694_p4 RrC10832_p1 RrC5160_p1 RrC25865_p1 RrC3852_p1 RrC1906_p2
RrC3024_p3 RrC7941_p1 RrC3336_p1 RrC13245_p1 RrC804_p1 RrC4284_p1 RrC25544_p1 RrC3532_p1 RrC1182_p1 RrC108_p3 RrC8472_p1 RrC5973_p1 RrC1160_p1 RrC292_p10 RrC15278_p1 RrC138_p8 RrC18851_p2 RrC21459_p1 RrC21220_p1 RrC8452_p2 RrC9352_p1 RrC14567_p1 RrC9775_p2 RrC6869_p1 RrC10728_p2
RrC1384_p4 RrC2709_p4 RrC824_p4 RrC26_p15 RrC1505_p7 RrC862_p6 RrC8909_p1 RrC1823_p3 RrC285_p6 RrC28020_p1 RrC688_p4 RrC1023_p2 RrC10346_p1 RrC6715_p2 RrC11999_p1 RrC4312_p1 RrC258_p3 RrC16461_p1 RrC571_p5 RrC5702_p4 RrC1406_p3 RrC3393_p4 RrC11873_p1 RrC1661_p4 RrC10907_p2
RrC1746_p3 RrC181_p2 RrC3553_p2 RrC577_p1 RrC1414_p5 RrC5328_p2 RrC40525_p1 RrC979_p2 RrC5606_p2 RrC5716_p2 RrC2870_p1 RrC2510_p2 RrC2875_p3 RrC4315_p1 RrC844_p1 RrC5462_p1 RrC4678_p2 RrC7959_p1 RrC2650_p5 RrC1080_p1 RrC4931_p3 RrC8142_p1 RrC20_p9 RrC1561_p7 RrC9164_p2
RrC10253_p2 RrC10484_p3 RrC2663_p3 RrC3232_p3 RrC2295_p2 RrC5799_p2 RrC3877_p4 RrC4424_p1 RrC8368_p2 RrC448_p5 RrC5695_p1 RrC69_p3 RrC10615_p1 RrC19051_p1 RrC83_p4 RrC923_p5 RrC971_p2 RrC8267_p1 RrC1293_p2 RrC214_p8 RrC79_p1 RrC1401_p1 RrC7405_p1 RrC530_p2 RrC1330_p2
RrC1245_p4 RrC29351_p1 RrC3206_p2 RrC3405_p1 RrC6876_p1 RrC430_p11 RrC7511_p3 RrC89_p10 RrC11525_p1 RrC91_p7 RrC19059_p1 RrC692_p2 RrC2514_p2 RrC1125_p3 RrC3521_p4 RrC5635_p1 RrC25544_p2 RrC22239_p1 RrC1926_p1 RrC7229_p2 RrC295_p6 RrC2515_p1 RrC41_p13 RrC4486_p1 RrC740_p3
RrC14_p16 RrC1023_p3 RrC11668_p1 RrC5663_p1 RrC9066_p1 RrC5739_p1 RrC3655_p4 RrC10564_p1 RrC21835_p1 RrC1464_p3 RrC2241_p4 RrC7182_p1 RrC1785_p1 RrC4566_p1 RrC9686_p1 RrC9102_p3 RrC9641_p2 RrC1665_p2 RrC11972_p1 RrC22355_p1 RrC21407_p1 RrC9856_p2 RrC543_p1 RrC21623_p1 RrC7047_p2
RrC880_p7 RrC3645_p2 RrC98_p8 RrC292_p4 RrC1165_p3 RrC9084_p2 RrC528_p6 RrC5773_p1 RrC13735_p2 RrC3031_p3 RrC47_p5 RrC13646_p1 RrC21584_p1 RrC3851_p1 RrC849_p5 RrC173_p11 RrC166_p8 RrC2903_p2 RrC34474_p1 RrC632_p2 RrC11140_p1 RrC4196_p1 RrC3062_p3 RrC13045_p1 RrC10829_p1
RrC1174_p5 RrC2297_p3 RrC24_p3 RrC4892_p2 RrC13545_p1 RrC43_p4 RrC993_p5 RrC531_p3 RrC396_p9 RrC14988_p1 RrC4793_p2 RrC24682_p1 RrC17143_p1 RrC4538_p1 RrC6835_p1 RrC5963_p1 RrC15160_p1 RrC8281_p1 RrC535_p2 RrC799_p5 RrC56243_p1 RrC4595_p2 RrC778_p1 RrC227_p7 RrC642_p3
RrC9464_p1 RrC2064_p1 RrC21411_p1 RrC4402_p1 RrC12483_p1 RrC8286_p1 RrC815_p5 RrC3542_p5 RrC1165_p4 RrC1562_p1 RrC30193_p1 RrC25854_p1 RrC5590_p2 RrC19996_p1 RrC257_p10 RrC8776_p1 RrC12283_p1 RrC2104_p3 RrC33718_p1 RrC1004_p1 RrC1569_p6 RrC13000_p3 RrC26842_p1 RrC20743_p1 RrC1561_p6
RrC1575_p2 RrC7752_p2 RrC16947_p1 RrC4334_p1 RrC11715_p2 RrC32097_p1 RrC2856_p6 RrC1427_p1 RrC854_p4 RrC10518_p1 RrC3823_p2 RrC2271_p3 RrC14531_p1 RrC4096_p2 RrC5715_p1 RrC29922_p1 RrC2793_p2 RrC2414_p1 RrC296_p7 RrC134_p2 RrC375_p3 RrC137_p12 RrC23747_p1 RrC18713_p1 RrC20274_p1
RrC13189_p1 RrC2712_p2 RrC3220_p4 RrC12301_p1 RrC1607_p4 RrC3031_p2 RrC29887_p1 RrC5964_p3 RrC15440_p1 RrC20164_p1 RrC6346_p1 RrC4106_p1 RrC162_p8 RrC13746_p2 RrC8555_p2 RrC35407_p1 RrC30279_p1 RrC417_p2 RrC3322_p4 RrC27867_p1 RrC4476_p4 RrC6982_p1 RrC2009_p1 RrC73_p7 RrC2020_p5
RrC5274_p2 RrC16_p8 RrC8091_p3 RrC4164_p1 RrC441_p7 RrC9917_p2 RrC2190_p4 RrC1826_p1 RrC75_p5 RrC2190_p3 RrC1532_p2 RrC13064_p1 RrC7922_p2 RrC1675_p2 RrC947_p6 RrC10556_p2 RrC12433_p1 RrC4317_p1 RrC14985_p1 RrC9409_p3 RrC12878_p1 RrC43_p5 RrC8703_p1 RrC91_p1 RrC1397_p5
RrC4096_p3 RrC14568_p1 RrC307_p1 RrC21548_p1 RrC8554_p2 RrC32460_p1 RrC2850_p3 RrC9633_p2 RrC5019_p1 RrC3620_p3 RrC3559_p3 RrC876_p4 RrC7044_p2 RrC2303_p6 RrC19862_p1 RrC3953_p5 RrC12726_p1 RrC2828_p3 RrC3706_p2 RrC12104_p2 RrC22927_p1 RrC12259_p1 RrC1349_p5 RrC2095_p3 RrC19692_p1
RrC44292_p1 RrC1234_p4 RrC137_p9 RrC2465_p2 RrC5365_p3 RrC5992_p3 RrC7402_p1 RrC1122_p1 RrC144_p1 RrC6745_p2 RrC5416_p2 RrC13508_p1 RrC4380_p2 RrC379_p3 RrC8247_p2 RrC11239_p1 RrC12792_p1 RrC450_p2 RrC15348_p1 RrC15555_p1 RrC33693_p1 RrC2259_p1 RrC1347_p2 RrC2363_p1 RrC10062_p1
RrC9051_p4 RrC17488_p2 RrC6785_p1 RrC8188_p2 RrC717_p2 RrC26122_p1 RrC588_p4 RrC173_p10 RrC2308_p2 RrC4518_p3 RrC2278_p3 RrC1103_p2 RrC1084_p3 RrC4038_p3 RrC9458_p3 RrC5125_p3 RrC1571_p1 RrC7470_p1 RrC11868_p1 RrC2357_p1 RrC10157_p3 RrC3176_p1 RrC9160_p1 RrC3916_p2 RrC6058_p1
RrC1898_p4 RrC879_p3 RrC18260_p1 RrC5161_p2 RrC345_p5 RrC8433_p2 RrC2755_p3 RrC37883_p1 RrC28221_p1 RrC5946_p2 RrC4640_p1 RrC1989_p1 RrC3632_p3 RrC380_p9 RrC3753_p2 RrC981_p2 RrC17153_p1 RrC2818_p3 RrC12782_p1 RrC3807_p3 RrC1961_p4 RrC4692_p1 RrC29477_p1 RrC24021_p2 RrC8010_p3
RrC1151_p5 RrC22064_p1 RrC13212_p2 RrC1293_p1 RrC2095_p5 RrC11848_p1 RrC19406_p1 RrC17214_p1 RrC3116_p3 RrC2039_p3 RrC781_p1 RrC8545_p2 RrC24434_p1 RrC30_p13 RrC10366_p2 RrC9599_p1 RrC6629_p1 RrC3842_p1 RrC24691_p1 RrC20013_p1 RrC1479_p2 RrC13204_p1 RrC6937_p2 RrC62_p4 RrC5675_p4
RrC6245_p2 RrC4541_p3 RrC3834_p3 RrC4860_p2 RrC823_p4 RrC7910_p2 RrC943_p1 RrC7626_p2 RrC3441_p3 RrC9102_p2 RrC16647_p2 RrC13199_p1 RrC64_p10 RrC5992_p1 RrC961_p6 RrC37158_p1 RrC1947_p1 RrC345_p2 RrC166_p2 RrC5615_p1 RrC2619_p2 RrC2703_p3 RrC25963_p1 RrC16577_p1 RrC921_p2
RrC115_p12 RrC5499_p4 RrC21800_p1 RrC254_p5 RrC539_p7 RrC4025_p2 RrC3924_p4 RrC347_p3 RrC22_p10 RrC123_p12 RrC9456_p1 RrC39983_p1 RrC1364_p4 RrC25070_p1 RrC4359_p1 RrC54_p3 RrC1121_p6 RrC4528_p2 RrC1489_p7 RrC11_p19 RrC2318_p7 RrC1979_p5 RrC5378_p1 RrC1641_p2 RrC3962_p3
RrC13779_p1 RrC381_p3 RrC2240_p2 RrC2786_p3 RrC19460_p2 RrC3745_p2 RrC2397_p3 RrC1946_p6 RrC1680_p2 RrC165_p9 RrC1103_p4 RrC3052_p4 RrC1815_p3 RrC506_p2 RrC12133_p1 RrC9328_p2 RrC5871_p2 RrC6210_p3 RrC559_p3 RrC9073_p1 RrC363_p6 RrC354_p1 RrC13831_p1 RrC5199_p3 RrC5205_p3
RrC6589_p3 RrC12120_p1 RrC56_p4 RrC1942_p2 RrC5673_p2 RrC407_p6 RrC5721_p4 RrC21467_p1 RrC9494_p1 RrC3933_p4 RrC19045_p1 RrC2697_p4 RrC5241_p4 RrC1462_p1 RrC8518_p1 RrC1286_p3 RrC6610_p1 RrC288_p2 RrC6439_p4 RrC240_p2 RrC2078_p4 RrC14408_p2 RrC8921_p1 RrC6789_p1 RrC4471_p3
RrC1018_p1 RrC1257_p4 RrC2978_p1 RrC2756_p3 RrC2512_p1 RrC2346_p1 RrC3439_p1 RrC4907_p1 RrC5998_p1 RrC597_p5 RrC995_p3 RrC5002_p2 RrC1520_p1 RrC4050_p2 RrC48420_p1 RrC12525_p1 RrC2262_p1 RrC1337_p2 RrC1718_p1 RrC5062_p2 RrC370_p4 RrC3117_p3 RrC2663_p2 RrC19805_p1 RrC84_p8
RrC459_p6 RrC4483_p3 RrC1970_p3 RrC18229_p2 RrC137_p8 RrC5346_p3 RrC2440_p3 RrC910_p1 RrC5848_p1 RrC1429_p1 RrC17872_p1 RrC4263_p1 RrC6544_p1 RrC7829_p1 RrC13879_p1 RrC8450_p2 RrC455_p6 RrC549_p3 RrC10022_p1 RrC13576_p3 RrC65_p6 RrC33203_p1 RrC7966_p1 RrC1481_p2 RrC7023_p1
RrC6279_p3 RrC46022_p1 RrC1712_p4 RrC4419_p1 RrC235_p5 RrC10287_p1 RrC231_p8 RrC1_p13 RrC4217_p3 RrC20279_p1 RrC2464_p1 RrC23862_p1 RrC126_p9 RrC1688_p2 RrC1939_p2 RrC3040_p2 RrC13470_p2 RrC31214_p1 RrC2214_p3 RrC5131_p2 RrC3308_p1 RrC2504_p2 RrC985_p3 RrC2133_p1 RrC1390_p3
RrC3301_p1 RrC4072_p2 RrC8827_p1 RrC2816_p1 RrC2850_p2 RrC624_p2 RrC6770_p2 RrC7573_p2 RrC2477_p3 RrC2422_p2 RrC15563_p1 RrC7304_p1 RrC166_p5 RrC5454_p2 RrC641_p3 RrC3686_p2 RrC3682_p4 RrC2853_p1 RrC7_p12 RrC1373_p5 RrC1395_p4 RrC2270_p2 RrC3739_p4 RrC10954_p1 RrC21610_p1
RrC347_p8 RrC6155_p2 RrC2221_p1 RrC3418_p2 RrC2496_p1 RrC2737_p2 RrC11038_p1 RrC1870_p3 RrC10560_p1 RrC5502_p1 RrC156_p15 RrC4536_p1 RrC582_p4 RrC21553_p1 RrC7340_p1 RrC1245_p3 RrC3101_p3 RrC569_p1 RrC8248_p1 RrC7790_p1 RrC422_p1 RrC885_p5 RrC3955_p2 RrC497_p3 RrC568_p3
RrC15134_p2 RrC3815_p1 RrC4834_p4 RrC734_p4 RrC1351_p4 RrC8307_p2 RrC6140_p2 RrC2354_p2 RrC496_p5 RrC738_p1 RrC3414_p3 RrC617_p3 RrC10326_p1 RrC18987_p1 RrC6543_p1 RrC175_p2 RrC787_p4 RrC19440_p1 RrC7095_p1 RrC294_p5 RrC268_p3 RrC94_p6 RrC2102_p1 RrC1384_p2 RrC3760_p1
RrC7687_p3 RrC6811_p2 RrC14065_p1 RrC786_p3 RrC9576_p1 RrC15_p3 RrC2634_p2 RrC2210_p4 RrC5986_p1 RrC645_p1 RrC10211_p3 RrC941_p6 RrC654_p2 RrC171_p5 RrC1701_p1 RrC194_p5 RrC1370_p2 RrC12_p12 RrC4602_p2 RrC3253_p5 RrC2130_p3 RrC6742_p1 RrC1869_p4 RrC10154_p1 RrC9201_p2
RrC776_p5 RrC20109_p1 RrC7808_p1 RrC147_p2 RrC8725_p2 RrC63_p13 RrC2168_p2 RrC18022_p2 RrC8894_p3 RrC2403_p5 RrC4619_p1 RrC14814_p1 RrC1812_p2 RrC2746_p2 RrC2614_p5 RrC3997_p3 RrC10353_p1 RrC88_p5 RrC37058_p1 RrC3008_p1 RrC3617_p4 RrC25468_p1 RrC15385_p1 RrC4955_p2 RrC20282_p1
RrC67_p7 RrC3631_p2 RrC6736_p1 RrC12684_p1 RrC1975_p2 RrC1117_p3 RrC496_p3 RrC21538_p1 RrC1937_p4 RrC1361_p2 RrC62_p3 RrC19131_p1 RrC903_p1 RrC19395_p1 RrC8299_p1 RrC37163_p1 RrC38_p5 RrC591_p9 RrC2047_p4 RrC2910_p4 RrC2382_p2 RrC2500_p1 RrC8535_p2 RrC256_p3 RrC11297_p1
RrC7242_p1 RrC661_p6 RrC1999_p3 RrC11010_p1 RrC835_p3 RrC3092_p2 RrC2780_p1 RrC1652_p4 RrC2729_p5 RrC429_p3 RrC3921_p2 RrC3983_p1 RrC2784_p5 RrC3777_p3 RrC14452_p1 RrC8301_p1 RrC15053_p3 RrC2434_p2 RrC274_p5 RrC1467_p2 RrC751_p4 RrC6579_p2 RrC4617_p3 RrC18255_p2 RrC1002_p2
RrC28223_p1 RrC684_p3 RrC3694_p1 RrC13554_p1 RrC14870_p1 RrC25474_p1 RrC12578_p1 RrC676_p4 RrC2044_p1 RrC5337_p1 RrC3711_p3 RrC917_p3 RrC5719_p2 RrC3182_p1 RrC7996_p3 RrC298_p4 RrC1508_p2 RrC2533_p3 RrC752_p2 RrC575_p3 RrC5633_p1 RrC20605_p1 RrC77_p1 RrC20864_p1 RrC5757_p1
RrC3026_p1 RrC26104_p1 RrC4029_p1 RrC1296_p3 RrC182_p4 RrC6908_p1 RrC16451_p1 RrC7010_p2 RrC5146_p1 RrC28748_p1 RrC563_p1 RrC1891_p3 RrC3027_p4 RrC196_p9 RrC15971_p1 RrC6820_p1 RrC83_p8 RrC3437_p3 RrC2455_p1 RrC3609_p1 RrC6436_p2 RrC59_p3 RrC17437_p1 RrC8313_p1 RrC850_p3
RrC25173_p1 RrC864_p4 RrC5368_p1 RrC1615_p4 RrC17542_p3 RrC8185_p2 RrC9601_p1 RrC2_p3 RrC22581_p1 RrC10940_p1 RrC31178_p1 RrC1327_p2 RrC188_p3 RrC504_p3 RrC1484_p3 RrC39960_p1 RrC21143_p1 RrC1371_p5 RrC14348_p1 RrC7481_p1 RrC8390_p1 RrC95_p7 RrC12778_p1 RrC581_p2 RrC1321_p3
RrC12042_p1 RrC1217_p6 RrC2200_p3 RrC2986_p2 RrC16076_p1 RrC4813_p1 RrC25487_p1 RrC20765_p1 RrC1883_p1 RrC503_p3 RrC5886_p2 RrC1201_p2 RrC3661_p1 RrC5226_p1 RrC675_p2 RrC12124_p2 RrC24874_p1 RrC3424_p1 RrC8690_p2 RrC11460_p1 RrC26144_p1 RrC922_p2 RrC7728_p1 RrC14836_p1 RrC880_p3
RrC10367_p1 RrC359_p9 RrC1501_p5 RrC32149_p1 RrC587_p1 RrC8658_p1 RrC7688_p2 RrC1876_p4 RrC13597_p1 RrC30794_p1 RrC12348_p1 RrC7791_p1 RrC7169_p2 RrC8029_p1 RrC5377_p2 RrC667_p5 RrC256_p1 RrC489_p3 RrC214_p6 RrC394_p9 RrC20704_p1 RrC736_p9 RrC33_p5 RrC20665_p1 RrC16619_p2
RrC3214_p1 RrC40_p7 RrC18274_p1 RrC18838_p1 RrC6061_p1 RrC1336_p6 RrC2403_p1 RrC1241_p2 RrC9069_p1 RrC17819_p1 RrC5089_p3 RrC13048_p1 RrC731_p5 RrC13761_p1 RrC275_p1 RrC8904_p1 RrC18389_p1 RrC5692_p2 RrC3851_p3 RrC4086_p2 RrC3886_p3 RrC433_p5 RrC6195_p3 RrC6741_p1 RrC1655_p3
RrC436_p6 RrC7100_p1 RrC2515_p2 RrC4499_p3 RrC2847_p3 RrC7746_p2 RrC5155_p4 RrC115_p3 RrC4042_p2 RrC160_p7 RrC4176_p3 RrC4539_p3 RrC4855_p2 RrC12521_p1 RrC1404_p1 RrC2430_p5 RrC4852_p1 RrC5840_p2 RrC7958_p2 RrC348_p5 RrC1103_p1 RrC5897_p1 RrC4964_p1 RrC7561_p2 RrC300_p3
RrC736_p6 RrC11138_p1 RrC9522_p2 RrC5098_p3 RrC784_p8 RrC9710_p1 RrC3542_p3 RrC1930_p2 RrC3092_p3 RrC1349_p4 RrC2253_p5 RrC8167_p1 RrC9542_p1 RrC1362_p1 RrC72_p3 RrC1194_p3 RrC1966_p2 RrC16261_p1 RrC9398_p1 RrC9002_p2 RrC17465_p1 RrC3494_p1 RrC3342_p2 RrC1369_p2 RrC7224_p2
RrC21531_p1 RrC20745_p1 RrC2421_p1 RrC159_p6 RrC1095_p6 RrC1840_p2 RrC21718_p1 RrC26427_p1 RrC3109_p2 RrC11222_p2 RrC9502_p2 RrC1_p5 RrC7552_p2 RrC165_p7 RrC807_p9 RrC5944_p2 RrC1606_p3 RrC45542_p1 RrC2010_p2 RrC1307_p3 RrC2791_p2 RrC184_p1 RrC2280_p3 RrC20080_p1 RrC25939_p1
RrC895_p5 RrC3479_p3 RrC8679_p3 RrC4834_p2 RrC8720_p2 RrC2823_p3 RrC4514_p2 RrC6949_p2 RrC1673_p3 RrC366_p5 RrC2878_p2 RrC23035_p1 RrC4105_p2 RrC9555_p1 RrC1540_p1 RrC2442_p1 RrC9424_p1 RrC16191_p1 RrC2739_p2 RrC2768_p4 RrC9424_p2 RrC19296_p1 RrC1111_p6 RrC14226_p2 RrC1440_p1
RrC428_p1 RrC3809_p2 RrC2685_p1 RrC2302_p3 RrC2663_p5 RrC154_p9 RrC1027_p1 RrC441_p5 RrC8077_p3 RrC4491_p1 RrC3255_p4 RrC2440_p4 RrC3217_p3 RrC851_p3 RrC4197_p1 RrC19037_p1 RrC52_p8 RrC22883_p1 RrC1767_p5 RrC4758_p2 RrC760_p2 RrC3529_p3 RrC2423_p2 RrC159_p3 RrC241_p4
RrC2591_p4 RrC9175_p1 RrC2121_p3 RrC785_p3 RrC1315_p1 RrC1841_p1 RrC7102_p1 RrC9110_p1 RrC1272_p2 RrC3607_p2 RrC23831_p1 RrC2819_p2 RrC1060_p6 RrC2771_p1 RrC195_p6 RrC6034_p2 RrC2223_p4 RrC55_p15 RrC7023_p3 RrC559_p8 RrC3640_p4 RrC2904_p1 RrC6408_p2 RrC211_p2 RrC10960_p2
RrC7671_p1 RrC530_p6 RrC9188_p1 RrC472_p4 RrC3438_p4 RrC8316_p1 RrC949_p2 RrC5642_p3 RrC222_p3 RrC25351_p1 RrC573_p1 RrC1172_p3 RrC2553_p3 RrC20378_p1 RrC4319_p1 RrC1384_p3 RrC14425_p1 RrC4540_p1 RrC1764_p2 RrC3749_p2 RrC9788_p1 RrC1426_p4 RrC137_p2 RrC187_p4 RrC749_p4
RrC14212_p1 RrC248_p2 RrC21779_p1 RrC7918_p1 RrC636_p8 RrC5423_p3 RrC4196_p2 RrC4517_p1 RrC17475_p1 RrC22_p8 RrC1425_p5 RrC4613_p2 RrC9872_p1 RrC7273_p1 RrC12_p15 RrC6098_p2 RrC9802_p2 RrC9757_p1 RrC123_p1 RrC5117_p1 RrC16809_p1 RrC6227_p1 RrC17191_p1 RrC2796_p3 RrC17519_p3
RrC1730_p1 RrC4827_p1 RrC351_p7 RrC1321_p4 RrC7903_p2 RrC6467_p1 RrC5306_p3 RrC272_p7 RrC33398_p1 RrC1120_p6 RrC339_p7 RrC1799_p3 RrC141_p4 RrC10572_p1 RrC2458_p1 RrC10739_p1 RrC123_p6 RrC990_p5 RrC973_p4 RrC32479_p1 RrC378_p8 RrC322_p11 RrC2964_p1 RrC483_p7 RrC3366_p1
RrC167_p3 RrC15226_p1 RrC2539_p4 RrC2196_p1 RrC597_p4 RrC2027_p3 RrC17203_p1 RrC2554_p3 RrC5317_p1 RrC1615_p3 RrC3350_p2 RrC620_p3 RrC16637_p1 RrC3510_p1 RrC1530_p2 RrC1867_p3 RrC5090_p1 RrC25103_p1 RrC11918_p1 RrC14514_p1 RrC3228_p3 RrC162_p9 RrC4906_p2 RrC1386_p1 RrC248_p6
RrC6345_p1 RrC1509_p2 RrC15179_p1 RrC13448_p1 RrC536_p4 RrC2923_p5 RrC545_p6 RrC2582_p1 RrC10593_p2 RrC21936_p1 RrC30592_p1 RrC137_p6 RrC3375_p1 RrC4949_p3 RrC95_p3 RrC12691_p3 RrC9511_p1 RrC1362_p4 RrC8580_p1 RrC967_p2 RrC1129_p3 RrC11549_p1 RrC12064_p1 RrC9652_p1 RrC9127_p2
RrC18380_p1 RrC18871_p1 RrC6520_p1 RrC21952_p1 RrC5677_p1 RrC2360_p2 RrC2787_p2 RrC4677_p2 RrC2079_p2 RrC1511_p1 RrC1064_p3 RrC1051_p6 RrC2499_p1 RrC5442_p4 RrC2551_p2 RrC8608_p1 RrC3039_p4 RrC2724_p2 RrC20830_p1 RrC4098_p1 RrC754_p8 RrC4654_p2 RrC12761_p3 RrC4675_p3 RrC9906_p1
RrC1726_p1 RrC286_p7 RrC5621_p1 RrC8888_p2 RrC291_p3 RrC7017_p2 RrC25656_p1 RrC1432_p4 RrC14437_p3 RrC122_p5 RrC66_p8 RrC4141_p2 RrC265_p2 RrC534_p5 RrC11479_p1 RrC5094_p2 RrC6824_p2 RrC18725_p1 RrC1059_p2 RrC13144_p1 RrC19290_p1 RrC1666_p2 RrC2671_p1 RrC1312_p3 RrC1104_p2
RrC771_p4 RrC4166_p2 RrC2109_p2 RrC3762_p1 RrC690_p2 RrC528_p2 RrC540_p4 RrC12168_p1 RrC5154_p2 RrC599_p4 RrC14019_p2 RrC949_p1 RrC4289_p3 RrC17631_p1 RrC6436_p1 RrC8657_p1 RrC2803_p2 RrC313_p4 RrC40959_p1 RrC6449_p2 RrC6800_p1 RrC10_p10 RrC1622_p1 RrC126_p1 RrC3279_p1
RrC8288_p1 RrC15329_p1 RrC735_p4 RrC25709_p1 RrC9607_p1 RrC513_p4 RrC1192_p4 RrC1147_p4 RrC5018_p3 RrC7587_p2 RrC5350_p1 RrC1955_p1 RrC2766_p2 RrC5923_p1 RrC4534_p1 RrC4480_p1 RrC155_p5 RrC204_p4 RrC1993_p3 RrC79_p4 RrC16758_p1 RrC25353_p1 RrC723_p1 RrC4667_p4 RrC676_p6
RrC527_p2 RrC21202_p1 RrC7272_p1 RrC15765_p2 RrC5433_p3 RrC2950_p5 RrC10055_p1 RrC5511_p2 RrC4604_p2 RrC23672_p1 RrC3253_p2 RrC10506_p1 RrC44520_p1 RrC508_p3 RrC199_p6 RrC15782_p1 RrC2308_p3 RrC6808_p2 RrC7531_p3 RrC23780_p1 RrC5319_p1 RrC601_p5 RrC1313_p1 RrC840_p3 RrC2_p2
RrC17139_p1 RrC28_p2 RrC11101_p1 RrC1286_p2 RrC278_p3 RrC2003_p1 RrC6332_p1 RrC9734_p2 RrC3156_p3 RrC2152_p1 RrC8003_p1 RrC1393_p1 RrC9211_p1 RrC72_p9 RrC1709_p1 RrC566_p4 RrC12812_p2 RrC6655_p1 RrC22095_p1 RrC1087_p4 RrC8201_p1 RrC19689_p1 RrC1161_p3 RrC691_p3 RrC6003_p2
RrC10020_p2 RrC4953_p1 RrC68_p5 RrC588_p3 RrC25356_p1 RrC1900_p2 RrC843_p5 RrC1746_p2 RrC2145_p1 RrC25619_p1 RrC6307_p1 RrC110_p6 RrC22_p4 RrC20098_p1 RrC1571_p4 RrC16550_p2 RrC8_p16 RrC6942_p2 RrC2482_p4 RrC15132_p1 RrC921_p1 RrC5876_p2 RrC1762_p5 RrC3084_p1 RrC793_p2
RrC2850_p4 RrC7889_p1 RrC11835_p1 RrC5649_p2 RrC1251_p4 RrC7316_p2 RrC680_p5 RrC508_p6 RrC2210_p3 RrC25694_p1 RrC12138_p1 RrC14049_p1 RrC1583_p3 RrC3184_p3 RrC7343_p1 RrC9871_p1 RrC2064_p2 RrC539_p3 RrC3164_p2 RrC4492_p2 RrC791_p1 RrC1443_p2 RrC5560_p3 RrC261_p3 RrC46028_p1
RrC28369_p1 RrC71_p7 RrC2062_p1 RrC3636_p1 RrC23348_p1 RrC7653_p1 RrC10942_p1 RrC16845_p1 RrC3773_p2 RrC4771_p1 RrC5386_p1 RrC44071_p1 RrC71_p6 RrC10772_p1 RrC4570_p1 RrC11642_p1 RrC3810_p2 RrC559_p11 RrC17118_p1 RrC1978_p1 RrC10_p9 RrC9766_p1 RrC8022_p2 RrC3867_p1 RrC700_p3
RrC146_p5 RrC17878_p2 RrC1261_p1 RrC487_p3 RrC53288_p1 RrC3129_p2 RrC3462_p2 RrC321_p3 RrC8237_p1 RrC916_p3 RrC2697_p3 RrC23580_p1 RrC168_p3 RrC1111_p2 RrC2788_p5 RrC561_p4 RrC18754_p1 RrC6300_p1 RrC2723_p4 RrC13419_p1 RrC1315_p2 RrC1483_p1 RrC20523_p1 RrC6352_p2 RrC1310_p7
RrC14065_p2 RrC7609_p1 RrC1040_p5 RrC2503_p1 RrC2962_p1 RrC3801_p2 RrC7185_p3 RrC17925_p1 RrC2037_p1 RrC1235_p3 RrC4736_p3 RrC18607_p1 RrC25033_p1 RrC5328_p3 RrC9470_p1 RrC1313_p4 RrC21714_p1 RrC13382_p1 RrC439_p5 RrC1269_p1 RrC32_p7 RrC8195_p1 RrC9205_p2 RrC5471_p2 RrC5971_p2
RrC238_p2 RrC5742_p2 RrC1686_p3 RrC8278_p2 RrC1415_p4 RrC1828_p3 RrC277_p6 RrC6601_p1 RrC2055_p2 RrC7095_p3 RrC15578_p1 RrC30951_p1 RrC1530_p1 RrC6787_p2 RrC945_p4 RrC185_p2 RrC27438_p1 RrC19876_p1 RrC5431_p1 RrC3975_p2 RrC3323_p3 RrC9823_p2 RrC6363_p1 RrC21_p10 RrC1441_p3
RrC1852_p6 RrC27362_p1 RrC8441_p1 RrC5710_p1 RrC27450_p1 RrC2755_p4 RrC3210_p2 RrC11388_p2 RrC44914_p1 RrC7962_p1 RrC11146_p2 RrC8333_p2 RrC1086_p2 RrC8805_p2 RrC2047_p1 RrC2483_p3 RrC511_p5 RrC1393_p2 RrC4607_p1 RrC98_p10 RrC98_p4 RrC4617_p2 RrC2559_p2 RrC18072_p1 RrC8740_p1
RrC9281_p1 RrC3171_p2 RrC12713_p1 RrC15702_p1 RrC566_p1 RrC32421_p1 RrC14497_p1 RrC362_p5 RrC269_p9 RrC57_p2 RrC1735_p1 RrC20112_p2 RrC5417_p2 RrC22067_p1 RrC17964_p1 RrC10323_p2 RrC644_p1 RrC1195_p1 RrC896_p4 RrC14261_p1 RrC11296_p2 RrC5077_p2 RrC39070_p1 RrC5275_p3 RrC10746_p2
RrC4000_p5 RrC6916_p2 RrC8898_p1 RrC765_p5 RrC1813_p1 RrC2050_p3 RrC936_p4 RrC199_p7 RrC12888_p2 RrC12260_p1 RrC12817_p1 RrC1866_p3 RrC16923_p1 RrC1415_p3 RrC377_p2 RrC8029_p3 RrC1565_p2 RrC2615_p1 RrC6679_p1 RrC296_p4 RrC3030_p4 RrC3103_p1 RrC149_p10 RrC121_p5 RrC4885_p1
RrC1902_p1 RrC2689_p2 RrC1924_p1 RrC4468_p3 RrC636_p6 RrC4580_p1 RrC852_p4 RrC463_p7 RrC1469_p2 RrC12911_p1 RrC10808_p1 RrC1325_p1 RrC1034_p10 RrC2501_p1 RrC11809_p1 RrC550_p4 RrC8484_p1 RrC25837_p1 RrC3918_p2 RrC6167_p2 RrC2839_p3 RrC106_p10 RrC2196_p3 RrC4800_p2 RrC17675_p1
RrC27260_p1 RrC3953_p2 RrC1218_p1 RrC3533_p1 RrC44733_p1 RrC2589_p1 RrC2596_p1 RrC5367_p1 RrC5757_p2 RrC9358_p3 RrC24854_p1 RrC18476_p1 RrC2065_p3 RrC4702_p1 RrC6702_p2 RrC6184_p2 RrC10253_p1 RrC4301_p3 RrC5581_p1 RrC3630_p2 RrC764_p2 RrC4450_p2 RrC4863_p1 RrC517_p2 RrC520_p5
RrC713_p6 RrC770_p2 RrC2067_p1 RrC8812_p1 RrC5440_p3 RrC115_p8 RrC6965_p3 RrC1094_p6 RrC4649_p3 RrC4943_p2 RrC11490_p1 RrC4635_p1 RrC13322_p1 RrC696_p4 RrC1279_p3 RrC1871_p3 RrC1964_p1 RrC213_p12 RrC15317_p1 RrC1359_p3 RrC311_p8 RrC7439_p2 RrC6072_p1 RrC12240_p1 RrC3091_p1
RrC5450_p2 RrC29416_p1 RrC6714_p2 RrC1269_p2 RrC1751_p3 RrC991_p1 RrC1774_p1 RrC16522_p2 RrC1265_p2 RrC3852_p2 RrC26720_p1 RrC2534_p1 RrC9946_p2 RrC944_p5 RrC2816_p2 RrC24077_p1 RrC3549_p2 RrC4746_p2 RrC556_p9 RrC9596_p1 RrC28167_p1 RrC1590_p5 RrC9776_p1 RrC12278_p1 RrC1_p9
RrC11758_p1 RrC9685_p1 RrC10175_p1 RrC1779_p1 RrC2141_p1 RrC9695_p3 RrC2897_p1 RrC14395_p1 RrC10228_p1 RrC4186_p2 RrC1210_p5 RrC12245_p1 RrC911_p1 RrC1991_p3 RrC659_p5 RrC4_p6 RrC734_p1 RrC16565_p2 RrC2246_p3 RrC5598_p2 RrC25065_p1 RrC944_p3 RrC11657_p1 RrC573_p5 RrC6453_p2
RrC413_p10 RrC12466_p3 RrC4210_p2 RrC15902_p1 RrC3310_p6 RrC4150_p3 RrC6252_p2 RrC15781_p1 RrC2726_p3 RrC25015_p1 RrC12843_p3 RrC1695_p2 RrC15328_p2 RrC18144_p1 RrC9853_p2 RrC7597_p2 RrC3166_p3 RrC2975_p2 RrC2900_p2 RrC7825_p3 RrC10256_p1 RrC2155_p1 RrC346_p3 RrC37967_p1 RrC5816_p1
RrC2570_p3 RrC13752_p1 RrC8678_p2 RrC8172_p1 RrC11137_p2 RrC14827_p1 RrC1497_p1 RrC4565_p1 RrC2545_p2 RrC15544_p1 RrC1677_p3 RrC3449_p3 RrC4979_p2 RrC1831_p2 RrC12418_p1 RrC26905_p1 RrC10042_p1 RrC10921_p3 RrC10583_p1 RrC18911_p1 RrC263_p2 RrC13900_p1 RrC907_p3 RrC12986_p1 RrC3774_p1
RrC8986_p1 RrC3476_p3 RrC17331_p1 RrC9236_p1 RrC11590_p1 RrC458_p6 RrC516_p3 RrC2000_p1 RrC11550_p1 RrC999_p5 RrC14530_p2 RrC344_p5 RrC1402_p2 RrC15515_p1 RrC29972_p1 RrC244_p3 RrC1019_p6 RrC174_p2 RrC7625_p1 RrC24_p5 RrC360_p5 RrC6603_p1 RrC4083_p2 RrC26327_p1 RrC7694_p1
RrC243_p3 RrC11467_p1 RrC72_p12 RrC3553_p1 RrC5127_p3 RrC7972_p1 RrC21064_p1 RrC10616_p1 RrC2059_p4 RrC521_p2 RrC179_p1 RrC5297_p3 RrC52114_p1 RrC6027_p1 RrC1120_p7 RrC10112_p1 RrC384_p2 RrC30_p14 RrC16166_p1 RrC2126_p5 RrC2123_p1 RrC16966_p1 RrC24800_p1 RrC4574_p3 RrC22432_p1
RrC1197_p3 RrC19246_p1 RrC1173_p1 RrC3538_p1 RrC5198_p1 RrC1555_p2 RrC4780_p3 RrC10902_p1 RrC18927_p1 RrC5321_p1 RrC781_p2 RrC9368_p2 RrC6385_p1 RrC2555_p2 RrC9706_p1 RrC3923_p2 RrC4944_p4 RrC4658_p2 RrC2014_p4 RrC7745_p2 RrC5895_p1 RrC12576_p2 RrC27733_p1 RrC16590_p1 RrC7382_p1
RrC1849_p2 RrC9136_p1 RrC28714_p1 RrC17164_p1 RrC2458_p2 RrC2654_p2 RrC3427_p1 RrC27014_p1 RrC6542_p1 RrC18414_p1 RrC2446_p3 RrC4768_p3 RrC4526_p3 RrC6809_p2 RrC15648_p1 RrC4868_p2 RrC6821_p1 RrC12159_p1 RrC11648_p2 RrC117_p3 RrC15831_p1 RrC10115_p2 RrC7120_p3 RrC6723_p1 RrC613_p3
RrC17316_p1 RrC1285_p1 RrC2021_p5 RrC7983_p2 RrC3220_p2 RrC3190_p3 RrC2601_p3 RrC1339_p6 RrC14580_p2 RrC5869_p2 RrC19898_p1 RrC3182_p2 RrC10270_p1 RrC858_p3 RrC5014_p3 RrC3475_p5 RrC4958_p5 RrC392_p7 RrC6327_p2 RrC6617_p1 RrC19512_p1 RrC626_p1 RrC1193_p2 RrC830_p3 RrC1038_p7
RrC17472_p1 RrC2850_p1 RrC179_p4 RrC1418_p4 RrC16_p3 RrC12771_p1 RrC2010_p6 RrC5121_p1 RrC7133_p1 RrC2166_p5 RrC1707_p1 RrC506_p3 RrC5742_p3 RrC1724_p1 RrC5338_p2 RrC3807_p4 RrC1016_p1 RrC83_p10 RrC14491_p2 RrC7250_p2 RrC19564_p1 RrC4930_p2 RrC19010_p1 RrC32_p17 RrC11087_p1
RrC7780_p1 RrC16048_p1 RrC1967_p4 RrC2068_p6 RrC116_p3 RrC23518_p1 RrC589_p4 RrC344_p6 RrC3766_p2 RrC4955_p3 RrC1388_p3 RrC5949_p1 RrC497_p5 RrC1280_p2 RrC1067_p5 RrC572_p3 RrC896_p1 RrC2036_p3 RrC18357_p1 RrC3083_p2 RrC36_p5 RrC7112_p2 RrC12661_p3 RrC3284_p2 RrC9609_p2
RrC9610_p2 RrC5168_p3 RrC15268_p1 RrC1912_p3 RrC33438_p1 RrC3917_p4 RrC12592_p2 RrC359_p6 RrC4336_p1 RrC4345_p1 RrC4293_p2 RrC2624_p1 RrC133_p7 RrC29259_p1 RrC1000_p4 RrC2004_p3 RrC2556_p1 RrC9405_p1 RrC3662_p1 RrC4764_p1 RrC14740_p1 RrC641_p2 RrC229_p9 RrC6133_p1 RrC13968_p1
RrC14741_p2 RrC8867_p3 RrC30762_p1 RrC602_p5 RrC20_p11 RrC5416_p4 RrC2133_p2 RrC5382_p3 RrC3365_p1 RrC11884_p1 RrC29815_p1 RrC13691_p1 RrC4795_p1 RrC210_p12 RrC229_p5 RrC428_p7 RrC898_p1 RrC1244_p2 RrC24157_p1 RrC2530_p4 RrC3814_p4 RrC2083_p4 RrC4855_p1 RrC3626_p1 RrC1215_p1
RrC87_p3 RrC21409_p1 RrC11391_p1 RrC959_p9 RrC4309_p2 RrC5177_p1 RrC2447_p1 RrC4796_p1 RrC18958_p1 RrC3296_p1 RrC4094_p1 RrC1902_p5 RrC27_p4 RrC3744_p1 RrC4520_p1 RrC5968_p1 RrC27479_p1 RrC222_p2 RrC3868_p1 RrC14841_p1 RrC7838_p2 RrC460_p4 RrC3162_p1 RrC3267_p3 RrC268_p5
RrC20973_p1 RrC9145_p1 RrC2796_p6 RrC1096_p3 RrC136_p8 RrC13738_p1 RrC29474_p1 RrC1699_p6 RrC187_p1 RrC14175_p2 RrC23925_p1 RrC25968_p1 RrC6581_p1 RrC3179_p1 RrC4986_p1 RrC68_p8 RrC929_p1 RrC3926_p3 RrC2009_p4 RrC11066_p1 RrC372_p7 RrC1473_p3 RrC4602_p1 RrC6612_p5 RrC119_p10
RrC5068_p1 RrC7040_p1 RrC8211_p2 RrC1868_p2 RrC2482_p5 RrC1672_p2 RrC2322_p1 RrC779_p1 RrC291_p7 RrC1865_p5 RrC2845_p2 RrC6916_p1 RrC5664_p1 RrC4584_p1 RrC13259_p1 RrC11856_p1 RrC1697_p3 RrC2151_p2 RrC2997_p3 RrC5083_p1 RrC1872_p2 RrC2315_p3 RrC1560_p3 RrC4102_p3 RrC3118_p4
RrC30384_p1 RrC816_p6 RrC18719_p1 RrC16_p10 RrC4499_p2 RrC11149_p1 RrC9307_p1 RrC36_p6 RrC14122_p1 RrC102_p16 RrC1616_p2 RrC413_p7 RrC25960_p1 RrC9192_p1 RrC12_p13 RrC4886_p3 RrC18744_p1 RrC23994_p1 RrC5913_p2 RrC451_p6 RrC3233_p5 RrC22956_p1 RrC2148_p1 RrC3406_p2 RrC4001_p2
RrC3149_p2 RrC1113_p2 RrC5809_p3 RrC19205_p1 RrC569_p2 RrC11757_p1 RrC6565_p1 RrC8734_p2 RrC2463_p6 RrC7270_p1 RrC1783_p3 RrC3427_p2 RrC17826_p1 RrC29129_p1 RrC752_p4 RrC17877_p1 RrC29140_p1 RrC3057_p2 RrC15949_p1 RrC1700_p1 RrC1987_p5 RrC2_p14 RrC538_p1 RrC57_p3 RrC5150_p5
RrC2494_p5 RrC17321_p1 RrC28604_p1 RrC11012_p1 RrC2077_p1 RrC1376_p3 RrC4864_p2 RrC6595_p2 RrC6180_p4 RrC2387_p1 RrC9016_p1 RrC360_p7 RrC478_p4 RrC41_p9 RrC4130_p1 RrC232_p5 RrC20005_p1 RrC12154_p2 RrC629_p1 RrC6155_p1 RrC42048_p1 RrC17722_p1 RrC6215_p5 RrC425_p5 RrC2033_p2
RrC13699_p1 RrC1205_p2 RrC807_p3 RrC6_p4 RrC785_p2 RrC15660_p1 RrC13930_p1 RrC301_p4 RrC5968_p3 RrC4138_p2 RrC12306_p1 RrC6508_p2 RrC562_p3 RrC2839_p1 RrC7856_p2 RrC5303_p2 RrC11168_p2 RrC4444_p2 RrC832_p4 RrC7511_p1 RrC4783_p3 RrC1223_p2 RrC9233_p2 RrC6851_p1 RrC2312_p2
RrC4471_p2 RrC983_p2 RrC8649_p2 RrC9234_p2 RrC5098_p5 RrC2269_p4 RrC13946_p1 RrC4581_p3 RrC18759_p1 RrC3443_p3 RrC3702_p2 RrC7903_p1 RrC2415_p3 RrC10632_p1 RrC4228_p1 RrC6940_p3 RrC1454_p6 RrC158_p2 RrC1959_p2 RrC1645_p4 RrC1309_p2 RrC13680_p2 RrC9687_p2 RrC3704_p2 RrC19829_p1
RrC1432_p5 RrC793_p6 RrC2624_p4 RrC6475_p1 RrC3834_p1 RrC19499_p1 RrC3488_p4 RrC4513_p2 RrC2086_p3 RrC534_p4 RrC8723_p2 RrC1045_p2 RrC12549_p1 RrC2713_p2 RrC2764_p2 RrC186_p4 RrC216_p5 RrC1552_p3 RrC10004_p1 RrC1417_p2 RrC140_p4 RrC36222_p1 RrC1220_p5 RrC11759_p1 RrC323_p3
RrC6013_p2 RrC18915_p1 RrC29_p9 RrC4625_p2 RrC741_p2 RrC5400_p1 RrC19419_p1 RrC32556_p1 RrC237_p3 RrC9108_p1 RrC5021_p1 RrC25189_p1 RrC3130_p1 RrC19413_p1 RrC9015_p1 RrC3606_p1 RrC1956_p6 RrC11649_p1 RrC11593_p4 RrC14978_p1 RrC4281_p2 RrC13291_p2 RrC28192_p1 RrC11020_p1 RrC3475_p1
RrC2360_p3 RrC1100_p3 RrC3513_p2 RrC11563_p2 RrC3832_p1 RrC313_p10 RrC1359_p4 RrC1729_p1 RrC2577_p4 RrC345_p1 RrC303_p5 RrC22386_p1 RrC10305_p1 RrC5830_p1 RrC310_p4 RrC15325_p2 RrC2938_p2 RrC20425_p1 RrC1990_p3 RrC12193_p1 RrC1003_p6 RrC397_p6 RrC536_p5 RrC97_p10 RrC2322_p3
RrC2701_p4 RrC9384_p3 RrC27119_p1 RrC858_p1 RrC4411_p1 RrC16705_p1 RrC603_p5 RrC11310_p1 RrC7192_p1 RrC4929_p3 RrC11703_p1 RrC5762_p1 RrC2831_p4 RrC11916_p1 RrC4812_p3 RrC9707_p1 RrC11594_p1 RrC37_p11 RrC11375_p2 RrC5560_p1 RrC7799_p1 RrC4218_p3 RrC3309_p1 RrC6209_p1 RrC3038_p1
RrC4983_p1 RrC9155_p2 RrC19407_p1 RrC14992_p1 RrC9562_p1 RrC4664_p2 RrC1545_p6 RrC1151_p4 RrC11656_p1 RrC1564_p3 RrC1909_p3 RrC11942_p2 RrC1249_p2 RrC1979_p4 RrC1416_p5 RrC4223_p1 RrC1879_p3 RrC168_p4 RrC54_p15 RrC13_p16 RrC826_p5 RrC17549_p1 RrC305_p3 RrC8176_p1 RrC2354_p1
RrC3731_p1 RrC5993_p1 RrC6246_p2 RrC2708_p1 RrC1711_p5 RrC12600_p2 RrC1518_p4 RrC4945_p2 RrC48513_p1 RrC169_p12 RrC10126_p1 RrC120_p1 RrC1642_p1 RrC1152_p4 RrC3722_p2 RrC2081_p5 RrC22906_p1 RrC10637_p1 RrC1151_p6 RrC8947_p1 RrC520_p1 RrC8191_p2 RrC6912_p1 RrC2544_p2 RrC6870_p2
RrC1121_p1 RrC11119_p1 RrC317_p9 RrC266_p5 RrC4534_p3 RrC5300_p1 RrC4313_p1 RrC12068_p1 RrC10307_p1 RrC590_p2 RrC293_p4 RrC12923_p1 RrC15272_p1 RrC942_p2 RrC424_p4 RrC836_p6 RrC13330_p2 RrC10730_p1 RrC46389_p1 RrC57_p7 RrC5171_p1 RrC2235_p4 RrC16831_p1 RrC7018_p1 RrC109_p6
RrC1919_p7 RrC1532_p4 RrC3653_p3 RrC1472_p4 RrC10684_p2 RrC1621_p2 RrC7131_p1 RrC104_p9 RrC8624_p1 RrC4866_p2 RrC926_p5 RrC3652_p1 RrC2555_p1 RrC881_p1 RrC619_p1 RrC14774_p1 RrC1168_p2 RrC4068_p1 RrC13064_p2 RrC13566_p1 RrC354_p7 RrC8277_p1 RrC6410_p2 RrC1192_p3 RrC3285_p1
RrC1777_p4 RrC4072_p3 RrC1717_p3 RrC4_p20 RrC10857_p1 RrC16227_p1 RrC3709_p3 RrC4062_p1 RrC417_p4 RrC87_p17 RrC14013_p1 RrC5532_p1 RrC16237_p1 RrC8522_p1 RrC4853_p3 RrC1361_p3 RrC65_p7 RrC8917_p1 RrC27123_p1 RrC3690_p2 RrC632_p3 RrC1526_p6 RrC2113_p3 RrC177_p2 RrC15053_p2
RrC2160_p3 RrC7336_p2 RrC9158_p1 RrC281_p5 RrC8870_p1 RrC1085_p4 RrC2622_p3 RrC5944_p1 RrC1377_p6 RrC23824_p1 RrC4250_p2 RrC295_p7 RrC30_p5 RrC10795_p2 RrC4240_p2 RrC6104_p1 RrC4253_p1 RrC6946_p1 RrC4960_p1 RrC3100_p3 RrC743_p4 RrC16672_p1 RrC131_p1 RrC13685_p1 RrC18180_p1
RrC15172_p1 RrC2529_p2 RrC11985_p2 RrC767_p3 RrC937_p1 RrC16_p14 RrC154_p4 RrC6089_p1 RrC23150_p1 RrC2956_p2 RrC4765_p2 RrC2430_p1 RrC12744_p1 RrC1400_p2 RrC10792_p2 RrC2031_p6 RrC546_p7 RrC244_p9 RrC13736_p1 RrC21840_p1 RrC5721_p2 RrC8615_p1 RrC467_p5 RrC4684_p1 RrC16539_p1
RrC23_p4 RrC353_p6 RrC658_p1 RrC22713_p1 RrC1723_p1 RrC35568_p1 RrC2086_p2 RrC1156_p6 RrC16782_p1 RrC10293_p1 RrC34390_p1 RrC6689_p1 RrC3418_p4 RrC1097_p2 RrC831_p1 RrC353_p7 RrC2788_p4 RrC678_p5 RrC5609_p1 RrC4339_p3 RrC5285_p1 RrC12224_p1 RrC6483_p1 RrC1510_p5 RrC225_p1
RrC10237_p1 RrC397_p5 RrC529_p3 RrC7487_p3 RrC11211_p2 RrC23852_p1 RrC1541_p2 RrC26993_p2 RrC56255_p1 RrC17049_p1 RrC1431_p2 RrC8131_p2 RrC1862_p2 RrC1982_p2 RrC883_p1 RrC7114_p2 RrC523_p3 RrC139_p10 RrC5801_p1 RrC9858_p1 RrC11663_p1 RrC4915_p2 RrC20115_p2 RrC209_p8 RrC1038_p2
RrC4768_p4 RrC1350_p1 RrC17_p13 RrC8698_p2 RrC2949_p1 RrC3578_p1 RrC5499_p1 RrC7844_p2 RrC10491_p3 RrC458_p2 RrC1570_p1 RrC15029_p1 RrC2130_p4 RrC17_p14 RrC1681_p1 RrC2234_p4 RrC1589_p5 RrC8637_p1 RrC39560_p1 RrC7313_p1 RrC234_p5 RrC4149_p1 RrC820_p4 RrC7564_p1 RrC365_p4
RrC1820_p3 RrC3953_p4 RrC5791_p1 RrC2098_p1 RrC6426_p1 RrC3138_p1 RrC4746_p1 RrC11355_p1 RrC46_p11 RrC14738_p1 RrC607_p4 RrC106_p3 RrC9502_p1 RrC4524_p2 RrC7008_p1 RrC14172_p1 RrC3229_p5 RrC646_p5 RrC707_p3 RrC4017_p1 RrC8465_p3 RrC3932_p2 RrC3047_p1 RrC5113_p1 RrC42_p6
RrC5611_p1 RrC1031_p1 RrC328_p8 RrC10516_p3 RrC9133_p3 RrC206_p3 RrC4313_p7 RrC14673_p1 RrC996_p1 RrC10117_p1 RrC18366_p1 RrC489_p5 RrC372_p10 RrC7191_p1 RrC1705_p4 RrC522_p2 RrC4706_p1 RrC565_p7 RrC8946_p1 RrC9454_p2 RrC4129_p2 RrC1407_p5 RrC11109_p2 RrC9967_p1 RrC80_p12
RrC8244_p1 RrC597_p2 RrC152_p6 RrC32_p14 RrC5131_p3 RrC303_p2 RrC1320_p3 RrC170_p8 RrC6106_p2 RrC5865_p2 RrC5731_p1 RrC2819_p4 RrC6665_p2 RrC8877_p2 RrC359_p3 RrC563_p5 RrC1283_p4 RrC8529_p3 RrC56858_p1 RrC16560_p1 RrC2278_p5 RrC30_p7 RrC3159_p1 RrC2511_p2 RrC6605_p1
RrC4408_p1 RrC1562_p3 RrC2866_p3 RrC4877_p1 RrC4846_p3 RrC7364_p1 RrC2363_p3 RrC1498_p2 RrC2550_p3 RrC14146_p2 RrC21057_p1 RrC1551_p2 RrC3501_p2 RrC1886_p5 RrC2929_p4 RrC2670_p3 RrC1071_p5 RrC548_p2 RrC4_p1 RrC5600_p1 RrC18046_p1 RrC2777_p1 RrC5045_p3 RrC3017_p5 RrC1923_p4
RrC23716_p1 RrC6936_p1 RrC8788_p1 RrC4333_p3 RrC7083_p1 RrC164_p3 RrC21730_p1 RrC10976_p2 RrC4465_p3 RrC13542_p1 RrC16282_p1 RrC11437_p1 RrC2818_p4 RrC3368_p2 RrC8252_p2 RrC1978_p2 RrC2368_p4 RrC4918_p1 RrC6543_p2 RrC4103_p1 RrC4365_p1 RrC12168_p2 RrC9357_p1 RrC918_p2 RrC2783_p1
RrC6363_p2 RrC15770_p1 RrC10376_p2 RrC15841_p2 RrC9109_p2 RrC17_p15 RrC2460_p2 RrC8507_p2 RrC4812_p2 RrC13615_p1 RrC1360_p4 RrC188_p8 RrC1656_p5 RrC6142_p3 RrC19334_p1 RrC3244_p3 RrC30727_p1 RrC9397_p1 RrC9042_p1 RrC10100_p1 RrC19842_p1 RrC3137_p2 RrC1825_p1 RrC2108_p5 RrC832_p7

Regulon: RrC48_p16 targets
